Glycolysis in Pluralibacter gergoviae FB2

Genome GCF_000757785.1 (Gammaproteobacteria); 14 of 18 orthologous groups present.

- Glk, Glucokinase (COG0837; EC 2.7.1.2): LG71_RS11260 (WP_043082631.1, 321 aa)
- Pgi, Glucose-6-phosphate isomerase (COG0166; EC 5.3.1.9): LG71_RS05315 (WP_043081641.1, 549 aa)
- OxdD, Oxalate decarboxylase/archaeal phosphoglucose isomerase (COG2140; EC 5.3.1.9): LG71_RS10315 (WP_043082463.1, 403 aa)
- PfkA, 6-phosphofructokinase, ATP- or PPi-dependent (COG0205; EC 2.7.1.11;EC 2.7.1.90): LG71_RS04575 (WP_043081515.1, 320 aa)
- RbsK, 6-phosphofructokinase, ribokinase family (COG0524; EC 2.7.1.11): LG71_RS00280 (WP_043080724.1, 303 aa), LG71_RS01980 (WP_043081027.1, 313 aa), LG71_RS02280 (WP_043081086.1, 309 aa), LG71_RS03725 (WP_043081339.1, 634 aa), LG71_RS04295 (WP_043081461.1, 309 aa), LG71_RS22345 (WP_043085545.1, 433 aa)
- Fba, Fructose bisphosphate aldolase, class II (COG0191; EC 4.1.2.13): LG71_RS00880 (WP_043080837.1, 290 aa), LG71_RS08540 (WP_043082098.1, 359 aa)
- FbaB, Fructose bisphosphate aldolase, class IA (COG1830; EC 4.1.2.13): LG71_RS12600 (WP_043082934.1, 349 aa), LG71_RS23160 (WP_043085779.1, 263 aa)
- TpiA, Triosephosphate isomerase (COG0149; EC 5.3.1.1): LG71_RS03615 (WP_043081319.1, 255 aa)
- GapA, Glyceraldehyde-3-phosphate dehydrogenase (COG0057; EC 1.2.1.12): LG71_RS08530 (WP_043082096.1, 339 aa), LG71_RS17410 (WP_043084214.1, 333 aa), LG71_RS18165 (WP_043084433.1, 331 aa)
- Pgk, 3-phosphoglycerate kinase (COG0126; EC 2.7.2.3): LG71_RS08535 (WP_043082097.1, 387 aa)
- GpmA, Phosphoglycerate mutase, BPG-dependent (COG0588; EC 5.4.2.11): LG71_RS20640 (WP_043085108.1, 250 aa)
- GpmI, Phosphoglycerate mutase, BPG-independent (COG0696; EC 5.4.2.12): LG71_RS02255 (WP_043081081.1, 514 aa)
- Eno, Enolase (COG0148; EC 4.2.1.11): LG71_RS03065 (WP_043081220.1, 428 aa), LG71_RS09260 (WP_043082245.1, 432 aa)
- PykF, Pyruvate kinase (COG0469; EC 2.7.1.40): LG71_RS14240 (WP_043083347.1, 480 aa), LG71_RS15120 (WP_043083607.1, 470 aa)
Not found in this genome: Hxk (COG5026), Pfk2 (COG4809), Fba1 (COG3588), ApgM (COG3635)
